Riboflavin biosynthesis in Porphyra umbilicalis

Class: Cofactor biosynthesis. Proteins placed by automatic annotation (unreviewed entries).

Sub-pathway: 5-amino-6-(D-ribitylamino)uracil from GTP
Step 1 of 4: GTP cyclohydrolase II (EC 3.5.4.25). Genes: BU14_0074s0021 (A0A1X6PFI0)
  GTP + 4 H2O = 2,5-diamino-6-hydroxy-4-(5-phosphoribosylamino)-pyrimidine + formate + 2 phosphate + 3 H(+) [RHEA:23704]

Sub-pathway: riboflavin from 2-hydroxy-3-oxobutyl phosphate and 5-amino-6-(D-ribitylamino)uracil
Step 1 of 2: 6,7-dimethyl-8-ribityllumazine synthase (EC 2.5.1.78). Genes: BU14_0076s0062 (A0A1X6PFJ2), BU14_0027s0045 (A0A1X6PJM4)
  (2S)-2-hydroxy-3-oxobutyl phosphate + 5-amino-6-(D-ribitylamino)uracil = 6,7-dimethyl-8-(1-D-ribityl)lumazine + phosphate + 2 H2O + H(+) [RHEA:26152]

Not placed at a step:
Other members. Genes: BU14_0672s0010 (A0A1X6NQ51)
